# Thiamine metabolism - Thiomicrolovo sulfuroxydans
KEGG pathway tsul00730
Organism: Thiomicrolovo sulfuroxydans (Prokaryotes > Bacteria > Campylobacterota > Thiomicrolovo)
The steps and any description are KEGG's general ones. This genome's genes are matched to them by orthology.
Only part of this genome's gene assignments is listed here.
Class: Metabolism > Metabolism of cofactors and vitamins

Thiamine biosynthesis, prokaryotes, AIR (+ DXP/tyrosine) => TMP/TPP (module M00127, partly present):
1) Sulfur-carrier protein => Adenylyl-[sulfur-carrier protein]. Sulfur-carrier protein + ATP <=> Adenylyl-[sulfur-carrier protein] + Diphosphate (R07459, EC 2.7.7.73). Catalysed by sulfur carrier protein ThiS adenylyltransferase: LOH54_08805.
2) Adenylyl-[sulfur-carrier protein] => Thiocarboxy-[sulfur-carrier protein]. Reaction R07461.
3) New starting compound: L-Tyrosine => Iminoglycine. Reaction R10246.
4) 1-Deoxy-D-xylulose 5-phosphate + Iminoglycine + Thiocarboxy-[sulfur-carrier protein] => 2-[(2R,5Z)-2-Carboxy-4-methylthiazol-5(2H)-ylidene]ethyl phosphate. 1-Deoxy-D-xylulose 5-phosphate + Iminoglycine + Thiocarboxy-[sulfur-carrier protein] <=> 2-[(2R,5Z)-2-Carboxy-4-methylthiazol-5(2H)-ylidene]ethyl phosphate + Sulfur-carrier protein + 2 H2O (R10247, EC 2.8.1.10). Catalysed by thiazole synthase: LOH54_00675.
5) 2-[(2R,5Z)-2-Carboxy-4-methylthiazol-5(2H)-ylidene]ethyl phosphate => 2-(2-Carboxy-4-methylthiazol-5-yl)ethyl phosphate. Reaction R09977.
6) New starting compound: Aminoimidazole ribotide => 4-Amino-2-methyl-5-(phosphooxymethyl)pyrimidine. Aminoimidazole ribotide + S-Adenosyl-L-methionine <=> 4-Amino-2-methyl-5-(phosphooxymethyl)pyrimidine + 5'-Deoxyadenosine + L-Methionine + Formate + CO (R03472, EC 4.1.99.17). Catalysed by phosphomethylpyrimidine synthase: thiC (LOH54_10035).
7) 4-Amino-2-methyl-5-(phosphooxymethyl)pyrimidine => 4-Amino-5-hydroxymethyl-2-methylpyrimidine diphosphate. Reaction R04509.
8) 4-Amino-5-hydroxymethyl-2-methylpyrimidine diphosphate + 2-(2-Carboxy-4-methylthiazol-5-yl)ethyl phosphate => Thiamin monophosphate. 4-Amino-5-hydroxymethyl-2-methylpyrimidine diphosphate + 2-(2-Carboxy-4-methylthiazol-5-yl)ethyl phosphate <=> Thiamin monophosphate + Diphosphate + CO2 (R10712, EC 2.5.1.3). Catalysed by thiamine-phosphate pyrophosphorylase: LOH54_04590, LOH54_05675.
9) Thiamin monophosphate => Thiamin diphosphate. ATP + Thiamin monophosphate <=> ADP + Thiamin diphosphate (R00617, EC 2.7.4.16). Catalysed by thiamine-monophosphate kinase: LOH54_06270.

Further reactions:
4-Amino-5-hydroxymethyl-2-methylpyrimidine diphosphate + 4-Methyl-5-(2-phosphooxyethyl)thiazole => Thiamin monophosphate. 4-Amino-5-hydroxymethyl-2-methylpyrimidine diphosphate + 4-Methyl-5-(2-phosphooxyethyl)thiazole <=> Diphosphate + Thiamin monophosphate (R03223, EC 2.5.1.3). Catalysed by thiamine-phosphate pyrophosphorylase: LOH54_04590, LOH54_05675.
Thiamin diphosphate => Thiamin triphosphate. Thiamin diphosphate + ADP <=> Thiamin triphosphate + AMP (R11319, EC 2.7.4.3). Catalysed by adenylate kinase: adk (LOH54_06475), LOH54_06480.
D-Glyceraldehyde 3-phosphate + Pyruvate => 1-Deoxy-D-xylulose 5-phosphate. Pyruvate + D-Glyceraldehyde 3-phosphate <=> 1-Deoxy-D-xylulose 5-phosphate + CO2 (R05636, EC 2.2.1.7). Catalysed by 1-deoxy-D-xylulose-5-phosphate synthase: dxs (LOH54_10935).
[Enzyme]-cysteine + L-Cysteine => [Enzyme]-S-sulfanylcysteine. [Enzyme]-cysteine + L-Cysteine <=> [Enzyme]-S-sulfanylcysteine + L-Alanine (R07460, EC 2.8.1.7). Catalysed by cysteine desulfurase: LOH54_01205, LOH54_08210.
